Lipoprotein biosynthesis (N-acyl transfer) in Hydrogenovibrio crunogenus

Class: Protein modification. Proteins placed by automatic annotation (unreviewed entries).

Member: apolipoprotein N-acyltransferase (EC 2.3.1.269). Genes: lnt (GHNINEIG_00507, A0A4P7NXL9)
  N-terminal S-1,2-diacyl-sn-glyceryl-L-cysteinyl-[lipoprotein] + a glycerophospholipid = N-acyl-S-1,2-diacyl-sn-glyceryl-L-cysteinyl-[lipoprotein] + a 2-acyl-sn-glycero-3-phospholipid + H(+) [RHEA:48228]
